L-ascorbate biosynthesis in Cuscuta australis

Class: Cofactor biosynthesis. Proteins placed by automatic annotation (unreviewed entries).

Member: L-gulonolactone oxidase (EC 1.1.3.8). Genes: DM860_002390 (A0A328CY86), DM860_002386 (A0A328D188), DM860_002387 (A0A328D1Z4)
  L-gulono-1,4-lactone + O2 = L-ascorbate + H2O2 + H(+) [RHEA:32363]
Other members. Genes: DM860_010602 (A0A328E1K9)
